Organism: Callithrix jacchus

Receptors in cell-cell communication lists:
- CFTR (Cystic fibrosis transmembrane conductance regulator): listed by ConnectomeDB2025; inferred from the human pair; PMID 19847291
- HTR1B: listed by ConnectomeDB2025; inferred from the human pair; PMID 19211900
- HTR1D: listed by ConnectomeDB2025; inferred from the human pair; PMID 19211900
- HTR4: listed by ConnectomeDB2025; inferred from the human pair; PMID 19211900

Ligand: S100A10